Phosphatidylethanolamine biosynthesis in Cognatundibacterium oligocarboniphilum

Class: Phospholipid metabolism. Proteins placed by automatic annotation (unreviewed entries).

Sub-pathway: phosphatidylethanolamine from CDP-diacylglycerol
Step 2 of 2: phosphatidylserine decarboxylase (EC 4.1.1.65). Genes: psd (HV832_06375, A0A850QJ98)
  a 1,2-diacyl-sn-glycero-3-phospho-L-serine + H(+) = a 1,2-diacyl-sn-glycero-3-phosphoethanolamine + CO2 [RHEA:20828]
